# RNA processing > RNA modification > adenosine deamination > TAD2-TAD3 tRNA adenosine deaminase complex > component TAD3

Organism: Phyllostachys edulis
Source: MapMan bin assignment (PLAZA 5.0)

Genes assigned to this bin (1):
- PH02Gene31761

Identifier: 16.5.1.2.2
Parent bin: RNA processing > RNA modification > adenosine deamination > TAD2-TAD3 tRNA adenosine deaminase complex
